Heme O biosynthesis in Kitasatospora aureofaciens

Class: Porphyrin-containing compound metabolism. Proteins placed by automatic annotation (unreviewed entries).

Sub-pathway: heme O from protoheme
Step 1 of 1: heme o synthase (EC 2.5.1.141). Genes: ctaB (HS99_0015600, A0A1E7MW79)
  heme b + (2E,6E)-farnesyl diphosphate + H2O = Fe(II)-heme o + diphosphate [RHEA:28070]
